Organism: Mycobacterium ostraviense. Proteins placed by automatic annotation (unreviewed entries).

Sub-pathway: NH(3) and pyruvate from L-alanine
Step 1 of 1: alanine dehydrogenase (EC 1.4.1.1). Genes: A4G28_17340 (A0A163YHP5)
  L-alanine + NAD(+) + H2O = pyruvate + NH4(+) + NADH + H(+) [RHEA:18405]

Pathway: L-alanine degradation via dehydrogenase pathway (amino-acid degradation) in Mycobacterium ostraviense.
